Organism: Aurantiacibacter rhizosphaerae. Proteins placed by automatic annotation (unreviewed entries).

Sub-pathway: UDP from UMP (UMPK route)
Step 1 of 1: UMP kinase (EC 2.7.4.22). Genes: pyrH (GRF63_15740, A0A844XIG0)
  UMP + ATP = UDP + ADP [RHEA:24400]

Sub-pathway: CTP from UDP
Step 2 of 2: CTP synthase (glutamine hydrolyzing) (EC 6.3.4.2). Genes: pyrG (GRF63_08480, A0A844XE45)
  UTP + L-glutamine + ATP + H2O = CTP + L-glutamate + ADP + phosphate + 2 H(+) [RHEA:26426]
  UTP + NH4(+) + ATP = CTP + ADP + phosphate + 2 H(+) [RHEA:16597]
  L-glutamine + H2O = L-glutamate + NH4(+) [RHEA:15889]

Pathway: CTP biosynthesis via de novo pathway (pyrimidine metabolism) in Aurantiacibacter rhizosphaerae.
